MapMan bin: Cytoskeleton organisation > microtubular network > microtubule Tubulin heterodimer formation > Augmin gamma-Tubulin Ring Complex recruiting complex > accessory component GIP1
Species: Brassica oleracea
Database: MapMan bin assignment (PLAZA 5.0)
Identifier: 20.1.2.2.10
Parent bin: Cytoskeleton organisation > microtubular network > microtubule Tubulin heterodimer formation > Augmin gamma-Tubulin Ring Complex recruiting complex

Genes assigned to this bin (1):
- BolC6t39828H
